Enterococcus phage EF62phi

Carbohydrate-active enzymes of this genome, by CAZy family (locus or protein name [GenBank protein]).
Taxonomy ID: 977801
Lineage: Viruses; Duplodnaviria; Heunggongvirae; Uroviricota; Caudoviricetes; unclassified Caudoviricetes
Glycoside Hydrolases (GH) in 1 proteins

GH25 (1): EF62_phi0032 [ADX81356.1]